Organism: Crypturellus soui. Proteins placed by automatic annotation (unreviewed entries).

Sub-pathway: UDP-alpha-D-xylose from UDP-alpha-D-glucuronate
Step 1 of 1: UDP-glucuronate decarboxylase (EC 4.1.1.35). Genes: Uxs1 (CRYSOU_R03548, A0A7K4KJW2)
  UDP-alpha-D-glucuronate + H(+) = UDP-alpha-D-xylose + CO2 [RHEA:23916]

Pathway: UDP-alpha-D-xylose biosynthesis (nucleotide-sugar biosynthesis) in Crypturellus soui.
